A KEGG organism pathway
Organism: Candidatus Saccharibacteria bacterium RAAC3_TM7_1 (Prokaryotes > Bacteria > Bacteria incertae sedis > unclassified Saccharibacteria)
Genes are placed on KEGG's reference pathway by orthology. The organism may not use every step.

Genes:
RAAC3_TM7C01G0741: hypothetical protein [K03073]
RAAC3_TM7C01G0026: hypothetical protein [K03075]
RAAC3_TM7C01G0773: preprotein translocase subunit SecY, nonfunctional [K03076]
RAAC3_TM7C01G0312: 60 kDa inner membrane insertion protein [K03217]
RAAC3_TM7C01G0579: Protein translocase subunit SecA [K03070; EC 7.4.2.8]

This pathway is Bacterial secretion system - Candidatus Saccharibacteria bacterium RAAC3_TM7_1.
KEGG pathway sbe03070
Class: Environmental Information Processing > Membrane transport
